Lipopolysaccharide biosynthesis in Methylobacterium pseudosasicola

Class: Bacterial outer membrane biogenesis. Proteins placed by automatic annotation (unreviewed entries).

Member: 3-deoxy-8-phosphooctulonate synthase (EC 2.5.1.55). Genes: kdsA (SAMN05192568_101086, A0A1I4KFW4)
  D-arabinose 5-phosphate + phosphoenolpyruvate + H2O = 3-deoxy-alpha-D-manno-2-octulosonate-8-phosphate + phosphate [RHEA:14053]
